A KEGG organism pathway
Organism: Oceanithermus profundus (Prokaryotes > Bacteria > Deinococcota > Oceanithermus)
Projected from a reference pathway through KEGG orthologs, so not all of it need apply to this organism.

[Reactions]
- D-Ribose 5-phosphate + D-Glyceraldehyde 3-phosphate + L-Glutamine => Pyridoxal phosphate. D-Ribose 5-phosphate + D-Glyceraldehyde 3-phosphate + L-Glutamine <=> Pyridoxal phosphate + L-Glutamate + 3 H2O + Orthophosphate (R10089, EC 4.3.3.6). Catalysed by pyridoxal 5'-phosphate synthase pdxS subunit: Ocepr_1143; pyridoxal 5'-phosphate synthase pdxT subunit: Ocepr_1142.
- O-Phospho-4-hydroxy-L-threonine => 4-Hydroxy-L-threonine. O-Phospho-4-hydroxy-L-threonine + H2O <=> 4-Hydroxy-L-threonine + Orthophosphate (R05086, EC 4.2.3.1). Catalysed by threonine synthase: Ocepr_1318.

The pathway described above: Vitamin B6 metabolism - Oceanithermus profundus
KEGG pathway opr00750
Class: Metabolism > Metabolism of cofactors and vitamins

[Modules complete in this genome]
- Pyridoxal phosphate biosynthesis, R5P + glyceraldehyde-3P + glutamine => pyridoxal-P (M00916)
